L-isoleucine biosynthesis in Acinetobacter bereziniae LMG 1003 = CIP 70.12

Class: Amino-acid biosynthesis. Proteins placed by automatic annotation (unreviewed entries).

Sub-pathway: 2-oxobutanoate from L-threonine
Step 1 of 1: threonine ammonia-lyase (EC 4.3.1.19). Genes: ilvA (F938_00552, U3H1L4)
  L-threonine = 2-oxobutanoate + NH4(+) [RHEA:22108]

Sub-pathway: L-isoleucine from 2-oxobutanoate
Step 1 of 4: acetolactate synthase (EC 2.2.1.6). Genes: F938_03551 (N9D0B8), F938_03552 (U3H1U0)
  2 pyruvate + H(+) = (2S)-2-acetolactate + CO2 [RHEA:25249]
Step 2 of 4: ketol-acid reductoisomerase (NADP(+)) (EC 1.1.1.86); ketol-acid reductoisomerase [NAD(P)(+)] (EC 1.1.1.383). Genes: ilvC (F938_03550, N9D162)
  (2R)-2,3-dihydroxy-3-methylbutanoate + NADP(+) = (2S)-2-acetolactate + NADPH + H(+) [RHEA:22068]
  (2R,3R)-2,3-dihydroxy-3-methylpentanoate + NADP(+) = (S)-2-ethyl-2-hydroxy-3-oxobutanoate + NADPH + H(+) [RHEA:13493]
Step 3 of 4: dihydroxy-acid dehydratase (EC 4.2.1.9). Genes: ilvD (F938_04239, N9E993)
  (2R,3R)-2,3-dihydroxy-3-methylpentanoate = (S)-3-methyl-2-oxopentanoate + H2O [RHEA:27694]
  (2R)-2,3-dihydroxy-3-methylbutanoate = 3-methyl-2-oxobutanoate + H2O [RHEA:24809]
Step 4 of 4: branched-chain-amino-acid transaminase (EC 2.6.1.42). Genes: ilvE (F938_01757, N9ERC1)
  L-valine + 2-oxoglutarate = 3-methyl-2-oxobutanoate + L-glutamate [RHEA:24813]
  L-isoleucine + 2-oxoglutarate = (S)-3-methyl-2-oxopentanoate + L-glutamate [RHEA:24801]
  L-leucine + 2-oxoglutarate = 4-methyl-2-oxopentanoate + L-glutamate [RHEA:18321]
